XMP biosynthesis via de novo pathway in Modicisalibacter muralis

Class: Purine metabolism. Proteins placed by automatic annotation (unreviewed entries).

Sub-pathway: XMP from IMP
Step 1 of 1: IMP dehydrogenase (EC 1.1.1.205). Genes: guaB (SAMN05661010_01515, A0A1G9JLN9)
  IMP + NAD(+) + H2O = XMP + NADH + H(+) [RHEA:11708]
